EMBL GEMs Rhodoferax ferrireducens T118 DSM 15236: genome-scale metabolic model of Rhodoferax ferrireducens T118 DSM 15236
Built automatically with CarveMe from the RefSeq genome (Machado et al. 2018, PMID 30192979).

The model has 1883 reactions, 1301 metabolites and 984 genes. Metabolites by compartment: cytosol 909, periplasm 234, extracellular space 158.
The model file names no subsystems; reactions are grouped by the subsystem or pathway that their identifiers have in BiGG, VMH, KEGG or MetaCyc, so a group may be only a fragment of its pathway.

Subsystems (reactions, genes):
- Glycerophospholipid metabolism: 177, 22
- Transport, Inner Membrane: 172, 117
- Exchange and demand reactions: 158, 0
- Cofactor and Prosthetic Group Biosynthesis: 136, 122
- Cell Envelope Biosynthesis: 113, 51
- Alternate Carbon Metabolism: 99, 96
- Nucleotide Salvage Pathway: 92, 62
- Transport, Outer Membrane Porin: 84, 4
- Transport: 64, 67
- Membrane Lipid Metabolism: 54, 49
- Inorganic Ion Transport and Metabolism: 44, 33
- Lipopolysaccharide Biosynthesis / Recycling: 39, 27
- Arginine and proline metabolism: 36, 35
- Oxidative Phosphorylation: 32, 42
- Murein Recycling: 28, 21
- Transport, extracellular: 26, 9
- Purine and Pyrimidine Biosynthesis: 26, 26
- Transport, Outer Membrane: 25, 6
- PHAs Metabolism: 24, 3
- Tyrosine, Tryptophan, and Phenylalanine Metabolism: 22, 31
- Glycolysis / Gluconeogenesis: 21, 27
- Reactions with no subsystem: 20, 15
- Valine, leucine, and isoleucine metabolism: 19, 17
- Lysine metabolism: 16, 8
- Methionine Metabolism: 15, 13
- Histidine metabolism: 15, 17
- Cysteine Metabolism: 14, 17
- Pyruvate metabolism: 13, 16
- Threonine and Lysine Metabolism: 13, 18
- Pentose phosphate pathway: 13, 14
- Aromatic Compounds Degradation, B Ketoadipate pathway: 12, 11
- Citric Acid Cycle: 12, 19
- Alanine and Aspartate Metabolism: 12, 16
- Folate Metabolism: 12, 13
- Murein Biosynthesis: 12, 10
- Membrane Metabolism: 10, 1
- Energy Metabolism: 10, 9
- Amino acids and related molecules: 9, 4
- Glycine and Serine Metabolism: 9, 14
- Vitamins and Cofactor Biosynthesis: 7, 5
- Carbohydrates and related molecules: 7, 5
- Lipids: 6, 4
- Nitrogen metabolism: 6, 5
- Fatty acid activation: 6, 5
- Anaplerotic Reactions: 6, 7
- Sulfur metabolism: 5, 4
- Aromatic Compound degradation: 5, 2
- Valine, leucine and isoleucine degradation: 5, 3
- Central Metabolism: 5, 8
- Glutamate metabolism: 5, 6
- Methylglyoxal Metabolism: 4, 4
- Pyrimidine metabolism: 4, 3
- NAD Metabolism: 4, 2
- Glycolysis: 3, 2
- Aromatic Acid Breakdown: 3, 2
- Fatty Acid Degradation: 3, 6
- Propanoate metabolism: 3, 6
- Amino Acid Metabolism: 3, 5
- 4 hydroxyphenylacetate catabolism: 3, 2
- Glycine, serine, alanine, and threonine metabolism: 3, 3
- Tyrosine metabolism: 2, 2
- Galactose metabolism: 2, 1
- TCA cycle: 2, 2
- ATP-driven transport: 2, 8
- Glycine, serine and threonine metabolism: 2, 2
- Nucleotides: 2, 1
- Putative Transporters: 2, 0
- cyanophycin metabolism: 2, 1
- Folate biosynthesis: 2, 1
- Pyrimidine catabolism: 2, 1
- Riboflavin metabolism: 2, 2
- Fatty Acid Metabolism: 2, 1
- Fructose and mannose metabolism: 2, 3
- Photosynthesis: 2, 1
- Glyoxylate and dicarboxylate metabolism: 2, 7
- Glyoxylate Metabolism: 2, 3
- Biomass and maintenance functions: 2, 3
- Gluconeogenesis: 2, 3
- Respiration: 2, 2
- Benzoate degradation: 1, 3
- Urea cycle and metabolism of amino groups: 1, 2
- Aminosugars metabolism: 1, 0
- Nucleotides and nucleic acids: 1, 0
- Coenzymes and prosthetic groups: 1, 1
- Purine metabolism (De novo): 1, 2
- IMP Biosynthesis: 1, 2
- Stickland Reaction: 1, 1
- Redox Metabolism: 1, 2
- Starch metabolism: 1, 1
- Urea cycle/amino group metabolism: 1, 1
- Cellulose Metabolism: 1, 0
- Other Amino Acid Metabolism: 1, 3
- Membrane bioenergetics: 1, 0
- Secondary transporters: 1, 1
- Methane metabolism: 1, 3
- Wood Ljungadhl Pathway: 1, 2
- Metal Respiration: 1, 1
- Glycerolipid metabolism: 1, 3
- Glycogen Metabolism: 1, 1
- Calvin cycle/Pentose phosphate pathway: 1, 1
- Glutathione metabolism: 1, 1
- Butanoate metabolism: 1, 1
- Terpenoid backbone biosynthesis: 1, 2
- Citrate cycle (TCA cycle): 1, 1
- Starch and sucrose metabolism: 1, 1
- Polyprenyl Metabolism: 1, 1
- 1 2 Propanediol Catabolism: 1, 0
- Nicotinate and nicotinamide metabolism: 1, 1
- Other: 1, 0
- Vitamin B6 metabolism: 1, 2
- Pyridoxine Metabolism: 1, 1
- Alternate Carbon source: 1, 0
- Alanine, aspartate and glutamate metabolism: 1, 1
- Oxidoreduction of electron transfer metabolites: 1, 1
- SUCC transport: 1, 1
- FUM transport: 1, 1
- Cofactor and Prosthetic Group Metabolism: 1, 3
- Tryptophan metabolism: 1, 4
- UREA CYCLE: 1, 7
- Transport, ABC system: 1, 5

Biomass reaction Biomass reaction: 0.000215957 10-Formyltetrahydrofolate + 0.497466 L-Alanine + 0.000215957 S-Adenosyl-L-methionine + 0.286451 L-Arginine + 0.233442 L-Asparagine + 0.233442 L-Aspartate + 52.4155 ATP + 0.00504062 Calcium + 0.00504062 Chloride + 0.000557809 Coenzyme A + 9.68419e-05 Co2+ + 0.129292 CTP + 0.000686609 Cu2+ + 0.0886878 L-Cysteine + 0.0253397 DATP + 0.0261638 DCTP + 0.0261638 DGTP + 0.0253397 DTTP + 0.000215957 Flavin adenine dinucleotide oxidized + 0.00650293 Fe2+ + 0.00756142 Fe3+ + 0.254849 L-Glutamine + 0.254849 L-Glutamate + 0.59329 Glycine + 0.208303 GTP + 47.0666 H2O + 0.0917461 L-Histidine + 0.281354 L-Isoleucine + 0.189029 Potassium + 0.436303 L-Leucine + 0.332324 L-Lysine + 0.148832 L-Methionine + 0.00840103 Magnesium + 0.000215957 5,10-Methylenetetrahydrofolate + 0.000669178 Mn2+ + 9.68419e-05 Menaquinol 8 + 0.00177318 Nicotinamide adenine dinucleotide + 0.000432883 Nicotinamide adenine dinucleotide phosphate + 0.179414 L-Phenylalanine + 0.214074 L-Proline + 0.000215957 Pyridoxal 5'-phosphate + 0.000215957 Riboflavin + 0.208977 L-Serine + 0.004201 Sulfate + 0.000215957 5,6,7,8-Tetrahydrofolate + 0.000215957 Thiamine diphosphate + 0.245675 L-Threonine + 0.0550478 L-Tryptophan + 0.133541 L-Tyrosine + 0.0968419 Undecaprenyl-diphospho-N-acetylmuramoyl-(N-acetylglucosamine)-L-ala-D-glu-meso-2,6-diaminopimeloyl-D-ala-D-ala + 0.139553 UTP + 0.409798 L-Valine + 0.000330231 Zinc => 52.2462 ADP + 52.2462 H+ + 52.242 Phosphate + 0.749462 Diphosphate